Glutathione metabolism in Rufibacter immobilis

Class: Sulfur metabolism. Proteins placed by automatic annotation (unreviewed entries).

Member: glutathione gamma-glutamate hydrolase (EC 3.4.19.13); gamma-glutamyltransferase (EC 2.3.2.2). Genes: ggt (EFA69_07985, A0A3M9MWK4)
  glutathione + H2O = L-cysteinylglycine + L-glutamate [RHEA:28807]
  an S-substituted glutathione + H2O = an S-substituted L-cysteinylglycine + L-glutamate [RHEA:59468]
  an N-terminal (5-L-glutamyl)-[peptide] + an alpha-amino acid = 5-L-glutamyl amino acid + an N-terminal L-alpha-aminoacyl-[peptide] [RHEA:23904]
